# Slco4a1
Organism: Mus musculus (translated from human by orthology)
Identifier: Q8K078
Protein name: Solute carrier organic anion transporter family member 4A1

Regulation collected from pathway and interaction resources:
- Transcription factors without a cited paper, each regulates transcription of Slco4a1: E2f4 [PAZAR, RegNetwork, TRED, DoRothEA confidence A]